# RNA degradation - Thiomonas arsenitoxydans
KEGG pathway thi03018
Organism: Thiomonas arsenitoxydans (Prokaryotes > Bacteria > Betaproteobacteria > Thiomonas)
Genes are placed on KEGG's reference pathway by orthology. The organism may not use every step.
Class: Genetic Information Processing > Folding, sorting and degradation

Genes:
  nudH (THI_0638): (Di)nucleoside polyphosphate hydrolase (Ap5A pyrophosphatase) [K08311; EC 3.6.1.-]
  rne (THI_2796): Ribonuclease E (RNase E) [K08300; EC 3.1.26.12]
  eno1 (THI_0525): Enolase (2-phosphoglycerate dehydratase) (2-phospho-D-glycerate hydro-lyase) [K01689; EC 4.2.1.11]
  eno2 (THI_2130): Enolase (2-phosphoglycerate dehydratase) (2-phospho-D-glycerate hydro-lyase) [K01689; EC 4.2.1.11]
  eno3 (THI_2657): Enolase (2-phosphoglycerate dehydratase) (2-phospho-D-glycerate hydro-lyase) [K01689; EC 4.2.1.11]
  pnp (THI_2644): Polyribonucleotide nucleotidyltransferase (Polynucleotide phosphorylase) (PNPase) [K00962; EC 2.7.7.8]
  rhlE (THI_0364): ATP-dependent RNA helicase [K11927; EC 5.6.2.7]
  rhlE (THI_0880): RNA helicase [K11927; EC 5.6.2.7]
  rnr (THI_2312): Ribonuclease R (RNase R) (Protein vacB) [K12573; EC 3.1.13.1]
  deaD (THI_2598): Cold-shock DEAD box protein A (ATP-dependent RNA helicase deaD) [K05592; EC 5.6.2.7]
  recQ (THI_2517): ATP-dependent DNA helicase recQ [K03654; EC 5.6.2.4]
  rho (THI_2165): Transcription termination factor rho (ATP-dependent helicase rho) [K03628]
  dnaK (THI_2212): Chaperone protein dnaK (Heat shock protein 70) (Heat shock 70 kDa protein) (HSP70) [K04043]
  groL (THI_0833): 60 kDa chaperonin (Protein Cpn60) (groEL protein) [K04077; EC 5.6.1.7]
  hfq (THI_2193): Hfq protein [K03666]
  ppk (THI_2135): Polyphosphate kinase (Polyphosphoric acid kinase) (ATP-polyphosphate phosphotransferase) [K00937; EC 2.7.4.1]
  THI_2247: putative Polyphosphate kinase [K22468; EC 2.7.4.34]
  THI_3035: putative Polyphosphate kinase [K22468; EC 2.7.4.34]
  THI_1283: putative Poly(A) polymerase, PcnB [K00970; EC 2.7.7.19]
